1D-myo-inositol hexakisphosphate biosynthesis III (Spirodela polyrrhiza)

Organism: Chlamydomonas reinhardtii
Source: ChlamyCyc 9.0 (computationally predicted pathway/genome database)

Reaction steps:
1. D-glucopyranose 6-phosphate => 1D-myo-inositol 3-monophosphate (EC 5.5.1.4; MYO-INOSITOL-1-PHOSPHATE-SYNTHASE-RXN)
   enzyme: inositol-3-phosphate synthase, encoded by Cre03.g180250; evidence: computational
2. myo-inositol + ATP => H+ + 1D-myo-inositol 3-monophosphate + ADP (EC 2.7.1.64; MYO-INOSITOL-1-KINASE-RXN)
   no enzyme is linked to this step in the database
3. 1D-myo-inositol 3-monophosphate + ATP => H+ + D-myo-inositol (3,4)-bisphosphate + ADP (RXN-7202)
   no enzyme is linked to this step in the database
   follows step 1
4. D-myo-inositol (3,4)-bisphosphate + ATP => H+ + D-myo-inositol (3,4,6)-trisphosphate + ADP (RXN-7203)
   no enzyme is linked to this step in the database
5. D-myo-inositol (3,4,6)-trisphosphate + ATP => H+ + D-myo-inositol (3,4,5,6)-tetrakisphosphate + ADP (RXN-7204)
   no enzyme is linked to this step in the database
6. D-myo-inositol (3,4,5,6)-tetrakisphosphate + ATP => H+ + D-myo-inositol 1,3,4,5,6-pentakisphosphate + ADP (EC 2.7.1.134; 2.7.1.134-RXN)
   enzyme: inositol-tetrakisphosphate 1-kinase, encoded by Cre16.g681800, Cre01.g018400, Cre03.g182100; evidence: computational
7. D-myo-inositol 1,3,4,5,6-pentakisphosphate + ATP => H+ + phytate + ADP (EC 2.7.1.158; RXN-7163)
   enzyme: inositol-1,3,4,5,6-pentakisphosphate 2-kinase, encoded by Cre04.g229000, Cre04.g229100; evidence: computational

Genes (6): Cre03.g180250, Cre16.g681800, Cre01.g018400, Cre03.g182100, Cre04.g229000, Cre04.g229100

Identifier: PWY-4661
Synonyms: lipid-independent phytic acid biosynthesis; lipid-independent InsP6 biosynthesis; lipid-independent phytate biosynthesis; hexakisphosphate biosynthesis (lipid-independent); phytate biosynthesis
Pathway class: Phytate Biosynthesis
Linked pathways: myo-inositol -> myo-inositol biosynthesis
Evidence: computational

Summary:
Supporting evidence for this pathway in Chlamydomonas reinhardtii: This pathway is on the list of Accept-If-Predicted Pathways (AIPP) generated for the COMET project, which includes pathways that are present widely throughout the plant kingdom. The AIPP list contains pathways that are automatically accepted if they are predicted for any plant species database. However, AIPP pathways are not automatically imported into databases if they are not predicted by the Pathologic program.

Summary from MetaCyc:

General Background

phytate (phytate, phytic acid) is one of the most prevalent forms of phosphorylated inositols in the eukaryotic cell, with a total concentration of 15-100 μM [PMID 3426614, 1684044, 8435066]. It's cellular distribution is not completely known - some of it is soluble, some is "wall-papered" around membranes, while some is bound to proteins [PMID 9838040]. In plant seeds, large amount of phytate are complexed with cations and deposited as globular inclusions in membrane-bound storage bodies [PMID 15700415].

The compound has been proposed to have a number of signaling roles, including regulation of insulin exocytosis [PMID 9114007], regulation of nuclear mRNA export [PMID 10390371, 10683435], binding of the clathrin assembly proteins AP2 and AP3 [PMID 1849645, 1371119], inhibition of clathrin cage assembly [PMID 7814377, 7829485], and inhibition of serine and threonine protein phosphatases that are thought to regulate L-type Ca2+ channels [PMID 9334307].

Phytate in Plants

In plant cells phytate serves as a storage form of myo-inositol, phosphate and mineral nutrients for utilization during seed germination and seedling growth. It is deposited within single-membrane storage organelles referred to as protein bodies and is usually present as mixed complexes with different cations, including K+, Mg2+, Ca2+, Fe2+, and Zn2+, known as phytin [PMID 11590064, 8744268]. Although phytin only makes up about 1% of the seed weight, it may contain up to 80% of the total seed phosphorus [PMID 15700415]. Phytate is also present in other plant tissues and organs such as pollen, roots, tuber and turions in smaller quantities [PMID 14568069]. 

About This Pathway

Most of our knowledge about phytate biosynthesis concerns lipid-dependent pathways, where the inositol phosphate precursor originates from a phospholipid, as described in pathways 1D-myo-inositol hexakisphosphate biosynthesis I (from Ins(1,4,5)P3) and 1D-myo-inositol hexakisphosphate biosynthesis II (mammalian). However, information exists that suggests that certain organisms synthesize this compound from myo-inositol or 1D-myo-inositol 3-monophosphate that do not originate from phospholipids.

To date such pathways have only been reported in two organisms - the aquatic monocotyledonous plant Spirodela polyrhiza [PMID 8660287] (described here), and the slime mold Dictyostelium discoideum, which utilizes different intermediates [PMID 2198472] (see 1D-myo-inositol hexakisphosphate biosynthesis IV (Dictyostelium)). The sequence of conversions from 1D-myo-inositol 3-monophosphate to phytate in Spirodela polyrhiza has been illucidated only by the use of radiolabeled compounds and no enzymes have been characterized from this organism. However, the pathway is also believed to exist in maize, and several maize enzymes have been characterized [PMID 15237968, 12586875, 15918884].

These include myo-inositol-3-monophosphate synthase (MIPS) [PMID 15237968], which produces 1D-myo-inositol 3-monophosphate from D-glucopyranose 6-phosphate, and myo-inositol kinase [PMID 15918884], which which produces 1D-myo-inositol 3-monophosphate from myo-inositol.

The rest of the enzymes of this pathway have not been characterized in great detail as yet. While a myo-inositol polyphosphate kinase that phosphorylates D-myo-inositol (3,4,5,6)-tetrakisphosphate has been detected in maize, the exact nature of the kinase activity of this enzyme is not yet known as the reaction product have not been characterized [PMID 12586875].
